Organism: Donghicola tyrosinivorans. Proteins placed by automatic annotation (unreviewed entries).

Member: fructose-bisphosphate aldolase (EC 4.1.2.13). Genes: CLV74_10910 (A0A2T0WLW0)
  beta-D-fructose 1,6-bisphosphate = D-glyceraldehyde 3-phosphate + dihydroxyacetone phosphate [RHEA:14729]

Pathway: Calvin cycle (carbohydrate biosynthesis) in Donghicola tyrosinivorans.
